Organism: Leptospira andrefontaineae. Proteins placed by automatic annotation (unreviewed entries).

Member: D-alanine--D-alanine ligase (EC 6.3.2.4). Genes: ddl (EHO65_12730, A0A4R9H2K2)
  2 D-alanine + ATP = D-alanyl-D-alanine + ADP + phosphate + H(+) [RHEA:11224]
Member: UDP-N-acetylmuramate dehydrogenase (EC 1.3.1.98). Genes: murB (EHO65_11055, A0A4R9H4B4)
  UDP-N-acetyl-alpha-D-muramate + NADP(+) = UDP-N-acetyl-3-O-(1-carboxyvinyl)-alpha-D-glucosamine + NADPH + H(+) [RHEA:12248]
Member: glutamate racemase (EC 5.1.1.3). Genes: murI (EHO65_05075, A0A4R9H840)
  L-glutamate = D-glutamate [RHEA:12813]
Member: UDP-N-acetylmuramoyl-L-alanine--D-glutamate ligase (EC 6.3.2.9). Genes: murD (EHO65_05605, A0A4R9H894)
  UDP-N-acetyl-alpha-D-muramoyl-L-alanine + D-glutamate + ATP = UDP-N-acetyl-alpha-D-muramoyl-L-alanyl-D-glutamate + ADP + phosphate + H(+) [RHEA:16429]
Member: UDP-N-acetylglucosamine 1-carboxyvinyltransferase (EC 2.5.1.7). Genes: murA (EHO65_10540, A0A4R9H467)
  phosphoenolpyruvate + UDP-N-acetyl-alpha-D-glucosamine = UDP-N-acetyl-3-O-(1-carboxyvinyl)-alpha-D-glucosamine + phosphate [RHEA:18681]
Member: UDP-N-acetylmuramate--L-alanine ligase (EC 6.3.2.8). Genes: murC (EHO65_00565, A0A4R9HCL2)
  UDP-N-acetyl-alpha-D-muramate + L-alanine + ATP = UDP-N-acetyl-alpha-D-muramoyl-L-alanine + ADP + phosphate + H(+) [RHEA:23372]
Member: UDP-N-acetylmuramoyl-L-alanyl-D-glutamate--2,6-diaminopimelate ligase (EC 6.3.2.13). Genes: murE (EHO65_00585, A0A4R9HCL1)
  UDP-N-acetyl-alpha-D-muramoyl-L-alanyl-D-glutamate + meso-2,6-diaminopimelate + ATP = UDP-N-acetyl-alpha-D-muramoyl-L-alanyl-gamma-D-glutamyl-meso-2,6-diaminopimelate + ADP + phosphate + H(+) [RHEA:23676]
Member: UDP-N-acetylmuramoyl-tripeptide--D-alanyl-D-alanine ligase (EC 6.3.2.10). Genes: murF (EHO65_00505, A0A4R9HD23)
  D-alanyl-D-alanine + UDP-N-acetyl-alpha-D-muramoyl-L-alanyl-gamma-D-glutamyl-meso-2,6-diaminopimelate + ATP = UDP-N-acetyl-alpha-D-muramoyl-L-alanyl-gamma-D-glutamyl-meso-2,6-diaminopimeloyl-D-alanyl-D-alanine + ADP + phosphate + H(+) [RHEA:28374]
Member: phospho-N-acetylmuramoyl-pentapeptide-transferase (EC 2.7.8.13). Genes: mraY (EHO65_00580, A0A4V3JGU2)
  UDP-N-acetyl-alpha-D-muramoyl-L-alanyl-gamma-D-glutamyl-meso-2,6-diaminopimeloyl-D-alanyl-D-alanine + di-trans,octa-cis-undecaprenyl phosphate = di-trans,octa-cis-undecaprenyl diphospho-N-acetyl-alpha-D-muramoyl-L-alanyl-D-glutamyl-meso-2,6-diaminopimeloyl-D-alanyl-D-alanine + UMP [RHEA:28386]
Member: undecaprenyldiphospho-muramoylpentapeptide beta-N-acetylglucosaminyltransferase (EC 2.4.1.227). Genes: murG (EHO65_00570, A0A4R9HCK2)
  di-trans,octa-cis-undecaprenyl diphospho-N-acetyl-alpha-D-muramoyl-L-alanyl-D-glutamyl-meso-2,6-diaminopimeloyl-D-alanyl-D-alanine + UDP-N-acetyl-alpha-D-glucosamine = di-trans,octa-cis-undecaprenyl diphospho-[N-acetyl-alpha-D-glucosaminyl-(1->4)]-N-acetyl-alpha-D-muramoyl-L-alanyl-D-glutamyl-meso-2,6-diaminopimeloyl-D-alanyl-D-alanine + UDP + H(+) [RHEA:31227]
Other members. Genes: murJ (EHO65_03265, A0A4R9HAV0)

Pathway: peptidoglycan biosynthesis (cell wall biogenesis) in Leptospira andrefontaineae.
